Ccdc136
Organism: Mus musculus (translated from human by orthology)
Identifier: E6Y2W6

Regulation collected from pathway and interaction resources:
- Ar (Androgen receptor) regulates transcription of Ccdc136 [HTRIdb; PMID 20610535]
- Binding partners, no direction known: Asb7 [HINT, IntAct; PMID 33961781, 25416956]; Atxn1 [HPRD, SPIKE; PMID 16713569]; Coil [HPRD, SPIKE; PMID 16713569]; Ubqln4 [HPRD, SPIKE; PMID 16713569]